Organism: Homo sapiens
Evidence: text mining, prediction, high-throughput screens or automatic expansion of pathway diagrams; not curated as such by hand

Text-mined or predicted regulation:
- CEBPB (CCAAT/enhancer-binding protein beta) induces transcription of [this gene product] [ExTRI; PMID 17928076]
- Transcription factors without a cited paper, each regulates transcription of [this gene product]: CTCF, EGR1, FOXA1, TFAP2C [PAZAR, DoRothEA confidence D]

Target: TAS2R16
Identifier: Q9NYV7
Protein name: Taste receptor type 2 member 16